Degradation of flavonoids - Siansivirga zeaxanthinifaciens
KEGG pathway sze00946
Organism: Siansivirga zeaxanthinifaciens (Prokaryotes > Bacteria > Bacteroidota > Siansivirga)
The steps and any description are KEGG's general ones. This genome's genes are matched to them by orthology.
Only part of this genome's gene assignments is listed here.
Class: Metabolism > Biosynthesis of other secondary metabolites

Flavonoids are polyphenolic compounds with the C6-C3-C6 skeleton structure. Natural flavonoids, including their O-glycoside and C-glycoside forms, are synthesized as plant secondary metabolites and thus ubiquitously found in foods of plant origin. Because of the potential health benefits of dietary flavonoids, there has been much interest in characterizing the involvement of gut microbiome and identifying key metabolites and their interactions. For example, equol metabolized from soy products is known to have estrogenic activity.

Reactions:
* Daidzin => Daidzein. Daidzin + H2O <=> Daidzein + beta-D-Glucose (R13051, EC 3.2.1.21). Catalysed by beta-glucosidase: AW14_05775, AW14_08910, AW14_13300, AW14_13345, AW14_13705.
* Genistin => Genistein. Genistin + H2O <=> Genistein + beta-D-Glucose (R13052, EC 3.2.1.21). Catalysed by beta-glucosidase: AW14_05775, AW14_08910, AW14_13300, AW14_13345, AW14_13705.
* Rutin => Isoquercitrin. Rutin + H2O <=> Isoquercitrin + beta-L-Rhamnose (R13063, EC 3.2.1.40). Catalysed by alpha-L-rhamnosidase: AW14_13265, AW14_13270, AW14_13380, AW14_13495, AW14_13520, AW14_13535, AW14_13565, AW14_13580.
* Isoquercitrin => Quercetin. Isoquercitrin + H2O <=> Quercetin + beta-D-Glucose (R13065, EC 3.2.1.21). Catalysed by beta-glucosidase: AW14_05775, AW14_08910, AW14_13300, AW14_13345, AW14_13705.
* Naringin => Naringenin 7-O-beta-D-glucoside. Naringin + H2O <=> Naringenin 7-O-beta-D-glucoside + beta-L-Rhamnose (R13064, EC 3.2.1.40). Catalysed by alpha-L-rhamnosidase: AW14_13265, AW14_13270, AW14_13380, AW14_13495, AW14_13520, AW14_13535, AW14_13565, AW14_13580.
* Naringenin 7-O-beta-D-glucoside => Naringenin. Naringenin 7-O-beta-D-glucoside + H2O <=> Naringenin + beta-D-Glucose (R13081, EC 3.2.1.21). Catalysed by beta-glucosidase: AW14_05775, AW14_08910, AW14_13300, AW14_13345, AW14_13705.
